Organism: Glaucomycena venus. Proteins placed by automatic annotation (unreviewed entries).

Member: tRNA carboxymethyluridine synthase (EC 2.3.1.311). Genes: MVEN_02628400 (A0A8H6U136), MVEN_02014400 (A0A8H6XC73)
  uridine(34) in tRNA + acetyl-CoA + S-adenosyl-L-methionine + H2O = 5-(carboxymethyl)uridine(34) in tRNA + 5'-deoxyadenosine + L-methionine + CoA + 2 H(+) [RHEA:61020]
Other members. Genes: MVEN_01905800 (A0A8H6XF09), MVEN_01251700 (A0A8H6Y568), NCS6 (MVEN_02063700, A0A8H7CI73), UBA4 (MVEN_02086800, A0A8H7CIE3), URM1 (MVEN_01785000, A0A8H7CLE9), MVEN_01536100 (A0A8H7CTT2), MVEN_00587000 (A0A8H7D857), MVEN_00595000 (A0A8H7D880)

Pathway: 5-methoxycarbonylmethyl-2-thiouridine-tRNA biosynthesis (trna modification) in Glaucomycena venus.
